Bacillus anthracis FDAARGOS_704

Carbohydrate-active enzymes of this genome, by CAZy family (locus or protein name [GenBank protein]).
Taxonomy ID: 1392
Lineage: cellular organisms; Bacteria; Bacillati; Bacillota; Bacilli; Caryophanales; Bacillaceae; Bacillus; Bacillus cereus group
Glycoside Hydrolases (GH) in 26 proteins; GlycosylTransferases (GT) in 42 proteins; Polysaccharide Lyases (PL) in 1 proteins; Carbohydrate Esterases (CE) in 11 proteins; Auxiliary Activitys (AA) in 2 proteins; Carbohydrate-Binding Modules (CBM) in 14 proteins

GH4
  FOC12_16240 (CelF) [QHA66723.1]
GH8
  FOC12_02055 [QHA64228.1]
GH13
  FOC12_11485 (TreC) [QHA65896.1]
  FOC12_22035 (MalL) [QHA67788.1]
  FOC12_09000 [QHA65461.1]
  FOC12_12810 [QHA66130.1]
  FOC12_25190 (AmyS) [QHA68379.1]
GH18
  FOC12_23815 [QHA68124.1]
GH18+CBM2
  FOC12_12740 [QHA66116.1]
GH23
  FOC12_06505 [QHA65008.1]
GH25
  FOC12_12275 [QHA66030.1]
  FOC12_01455 [QHA64120.1]
  FOC12_25405 [QHA68420.1]
GH32
  FOC12_10785 (ScrB) [QHA65787.1]
GH73
  FOC12_06000 [QHA64920.1]
GH113
  FOC12_26205 [QHA68569.1]
GH126
  FOC12_16170 [QHA66709.1]
GH170
  FOC12_10455 [QHA65726.1]
  FOC12_10625 [QHA65758.1]
  FOC12_10595 [QHA65752.1]
GHnc
  FOC12_05295 [QHA64800.1]
GT1
  FOC12_04765 [QHA64704.1]
  FOC12_02220 [QHA64258.1]
GT2
  FOC12_06545 (fragment) [QHA65013.1]
  FOC12_15140 [QHA66515.1]
  FOC12_06910 [QHA65072.1]
  FOC12_08745 [QHA65412.1]
  FOC12_15115 [QHA66511.1]
  FOC12_08765 [QHA65416.1]
  FOC12_03895 [QHA64558.1]
GT2+GT2
  FOC12_00455 [QHA63941.1]
  FOC12_00440 [QHA63938.1]
  FOC12_00430 [QHA63936.1]
  FOC12_12195 [QHA66014.1]
  FOC12_12175 [QHA68795.1]
  FOC12_25045 [QHA68353.1]
GT4
  FOC12_15900 [QHA66659.1]
  FOC12_15175 [QHA66522.1]
  FOC12_18350 [QHA67090.1]
  FOC12_07195 (BshA) [QHA65123.1]
  FOC12_15895 [QHA66658.1]
  FOC12_15915 (fragment) [QHA66662.1]
GT4+GT4
  FOC12_15920 [QHA66663.1]
GT5
  FOC12_17855 (GlgA) [QHA68822.1]
GT26
  FOC12_15180 [QHA66523.1]
  FOC12_01145 [QHA64065.1]
GT28
  FOC12_20860 (MurG) [QHA67567.1]
  FOC12_22870 (MurG) [QHA67944.1]
  FOC12_12155 [QHA66009.1]
GT35
  FOC12_17860 (GlgP) [QHA66999.1]
GT51
  FOC12_11915 [QHA65979.1]
  FOC12_15405 [QHA66565.1]
  FOC12_07125 [QHA65109.1]
  FOC12_03565 [QHA64501.1]
  FOC12_09395 [QHA65532.1]
  FOC12_07600 [QHA65198.1]
GT102
  FOC12_03890 [QHA64557.1]
GT119
  FOC12_22865 (SpovE) [QHA67943.1]
  FOC12_22370 [QHA67852.1]
  FOC12_21320 [QHA67651.1]
GT121
  FOC12_06915 [QHA65073.1]
GTnc
  FOC12_25065 (fragment) [QHA68357.1]
  FOC12_06535 [QHA65011.1]
PLnc
  FOC12_15925 [QHA66664.1]
CE4
  FOC12_05270 [QHA64795.1]
  FOC12_24605 (PdaB) [QHA68271.1]
  FOC12_16265 [QHA66728.1]
  FOC12_05335 [QHA64807.1]
  FOC12_12545 (PdaA) [QHA66080.1]
  FOC12_14020 (PdaB) [QHA66317.1]
  FOC12_00815 [QHA64007.1]
  FOC12_05915 [QHA64906.1]
  FOC12_23395 [QHA68045.1]
CE9
  FOC12_21825 (NagA) [QHA68841.1]
CE14
  FOC12_07200 (Bshb1) [QHA65124.1]
AA10
  FOC12_01350 [QHA64101.1]
AA10+CBM5
  FOC12_01500 [QHA64128.1]
CBM34+GH13
  FOC12_22040 [QHA67789.1]
CBM41+CBM48+GH13
  FOC12_01805 (PulA) [QHA68727.1]
CBM48+GH13
  FOC12_17840 (GlgB) [QHA66996.1]
CBM50
  FOC12_19850 (SpoviD) [QHA67377.1]
  FOC12_20010 (ExsA) [QHA67407.1]
  FOC12_07475 [QHA65175.1]
CBM50+CBM50
  FOC12_23635 [QHA68090.1]
CBM50+CBM50+GH18
  FOC12_24655 [QHA68281.1]
CBM68+CBM48+GH13
  FOC12_18635 (PulA) [QHA67145.1]
CBM92
  FOC12_26375 [QHA68600.1]